A KEGG organism pathway
Organism: Penaeus japonicus (kuruma prawn) (Eukaryotes > Animals > other Arthropods > Crustaceans)
Projected from a reference pathway through KEGG orthologs, so not all of it need apply to this organism.

## Reaction sequence 1 (genes listed for only part of it)
(1) Heparan sulfate <=> (GlcA)2 (GlcN)1 (GlcNAc)1 (LIdoA)1 (S)4. Heparan sulfate + H2O <=> Heparan sulfate + G13034 (R07811, EC 3.2.1.166). Catalysed by heparanase: 122259003.
(2) (GlcA)2 (GlcN)1 (GlcNAc)1 (LIdoA)1 (S)4 => (GlcA)2 (GlcN)1 (GlcNAc)1 (LIdoA)1 (S)3. G13034 + H2O <=> G13035 + Sulfate (R07812, EC 3.1.6.13). Catalysed by iduronate 2-sulfatase: Ids (122242148).
(3) (GlcA)2 (GlcN)1 (GlcNAc)1 (LIdoA)1 (S)3 => (GlcA)2 (GlcN)1 (GlcNAc)1 (S)3. G13035 + H2O <=> G13036 + L-Iduronic acid (R07813, EC 3.2.1.76). Catalysed by L-iduronidase: Idua (122247605).
(4) (GlcA)2 (GlcN)1 (GlcNAc)1 (S)3 => (GlcA)2 (GlcN)1 (GlcNAc)1 (S)2. G13036 + H2O <=> G13037 + Sulfate (R07814, EC 3.10.1.1). Catalysed by N-sulfoglucosamine sulfohydrolase: Sgsh (122256830).
(5) (GlcA)2 (GlcN)1 (GlcNAc)1 (S)2 => (GlcA)2 (GlcNAc)2 (S)2. Acetyl-CoA + G13037 <=> CoA + G13038 (R07815, EC 2.3.1.78). Catalysed by heparan-alpha-glucosaminide N-acetyltransferase: LOC122259620 (122259620), LOC122263826 (122263826).
(6) (GlcA)2 (GlcNAc)2 (S)2 => (GlcA)2 (GlcNAc)1 (S)2. G13038 + H2O <=> G13039 + N-Acetyl-D-glucosamine (R07816, EC 3.2.1.50). Catalysed by alpha-N-acetylglucosaminidase: 122251429.
(7) (GlcA)2 (GlcNAc)1 (S)2 => (GlcA)2 (GlcNAc)1 (S)1. Reaction R07817. No gene is listed for this step.
(8) (GlcA)2 (GlcNAc)1 (S)1 => (GlcA)1 (GlcNAc)1 (S)1. G13040 + H2O <=> G09660 + D-Glucuronate (R07818, EC 3.2.1.31). Catalysed by beta-glucuronidase: 122243970, 122249289.
(9) (GlcA)1 (GlcNAc)1 (S)1 => (GlcA)1 (GlcNAc)1. G09660 + H2O <=> G02632 + Sulfate (R07819, EC 3.1.6.14). Catalysed by N-acetylglucosamine-6-sulfatase: 122265775.

## Reaction sequence 2 (genes listed for only part of it)
(1) Keratan sulfate => (Gal)2 (GlcNAc)2 (S)3. Reaction R07805. No gene is listed for this step.
(2) (Gal)2 (GlcNAc)2 (S)3 => (Gal)2 (GlcNAc)2 (S)2. G01945 + H2O <=> G01977 + Sulfate (R07806, EC 3.1.6.4). Catalysed by N-acetylgalactosamine-6-sulfatase: 122265722.
(3) (Gal)2 (GlcNAc)2 (S)2 => (Gal)1 (GlcNAc)2 (S)2. G01977 + H2O <=> G13073 + D-Galactose (R07807, EC 3.2.1.23). Catalysed by beta-galactosidase: 122263184.
(4) (Gal)1 (GlcNAc)2 (S)2 => (Gal)1 (GlcNAc)2 (S)1. G13073 + H2O <=> G13074 + Sulfate (R07808, EC 3.1.6.14). Catalysed by N-acetylglucosamine-6-sulfatase: 122265775.
(5) (Gal)1 (GlcNAc)2 (S)1 => (Gal)1 (GlcNAc)1 (S)1. G13074 + H2O <=> G01391 + N-Acetyl-D-glucosamine (R07809, EC 3.2.1.52). Catalysed by hexosaminidase: 122245545, 122258913, 122260299, 122260301.
  Alternative to steps 4-5: (Gal)1 (GlcNAc)2 (S)2 => (Gal)1 (GlcNAc)1 (S)1. G13073 + H2O <=> G01391 + N-Acetyl-D-glucosamine 6-sulfate (R07810, EC 3.2.1.52). Catalysed by hexosaminidase: 122245545, 122258913, 122260299, 122260301.

## Reaction sequence 3 (genes listed for only part of it)
(1) Dermatan sulfate => (GalNAc)2 (GlcA)1 (LIdoA)1 (S)3. Reaction R07820. No gene is listed for this step.
(2) (GalNAc)2 (GlcA)1 (LIdoA)1 (S)3 => (GalNAc)2 (GlcA)1 (LIdoA)1 (S)2. G13041 + H2O <=> G13042 + Sulfate (R07821, EC 3.1.6.13). Catalysed by iduronate 2-sulfatase: Ids.
(3) (GalNAc)2 (GlcA)1 (LIdoA)1 (S)2 => (GalNAc)2 (GlcA)1 (S)2. G13042 + H2O <=> G12336 + L-Iduronic acid (R07822, EC 3.2.1.76). Catalysed by L-iduronidase: Idua.
(4) (GalNAc)2 (GlcA)1 (S)2 => (GalNAc)2 (GlcA)1 (S)1. Reaction R07823. No gene is listed for this step.
(5) (GalNAc)2 (GlcA)1 (S)1 => DWA-2. G13043 + H2O <=> DWA-2 + N-Acetylgalactosamine (R07824, EC 3.2.1.35). Catalysed by hyaluronoglucosaminidase: 122251479.

## Further reactions
  (GalNAc)2 (GlcA)1 (S)2 => DWA-2. G12336 + H2O <=> DWA-2 + N-Acetylgalactosamine 4-sulfate (R07825, EC 3.2.1.35). Catalysed by hyaluronoglucosaminidase: 122251479.
  Hyaluronic acid => (GlcA)2 (GlcNAc)2. Hyaluronic acid + H2O <=> Hyaluronic acid + G00526 (R10905, EC 3.2.1.35). Catalysed by hyaluronoglucosaminidase: 122251479.
  (GlcA)2 (GlcNAc)2 => (GlcA)1 (GlcNAc)2. G00526 + H2O <=> G00711 + D-Glucuronate (R10830, EC 3.2.1.31). Catalysed by beta-glucuronidase: 122243970, 122249289.

Name of this pathway: Glycosaminoglycan degradation - Penaeus japonicus (kuruma prawn)
KEGG pathway pja00531
Class: Metabolism > Glycan biosynthesis and metabolism

## Modules complete in this genome
  Heparan sulfate degradation (M00078)
  Keratan sulfate degradation (M00079)
